Organism: Oryza brachyantha
Source: MapMan bin assignment (PLAZA 5.0)

ALA-ALIS flippase complex (17):
- LOC102700438 (putative phospholipid-transporting ATPase 9)
- LOC102700691 (phospholipid-transporting ATPase 1-like)
- LOC102701753 (ALA-interacting subunit 1-like)
- LOC102704422 (phospholipid-transporting ATPase 10-like)
- LOC102705063 (phospholipid-transporting ATPase 2-like)
- LOC102705125 (phospholipid-transporting ATPase 1-like)
- LOC102706071 (ALA-interacting subunit 1)
- LOC102710625 (phospholipid-transporting ATPase 3)
- LOC102711744 (phospholipid-transporting ATPase 2-like)
- LOC102716111 (ALA-interacting subunit 5-like)
- LOC102718093 (probable phospholipid-transporting ATPase 4)
- OB03G25610
- OB03G25620
- OB03G43460
- OB05G31190
- OB06G31660
- OB08G21160

Scramblase (1):
LOC102707114

MapMan bin: Lipid metabolism > lipid trafficking > endoplasmic reticulum-plastid lipid transfer > phospholipid transverse translocation
Identifier: 5.8.2.1
Parent bin: Lipid metabolism > lipid trafficking > endoplasmic reticulum-plastid lipid transfer
Child terms with annotated genes: Lipid metabolism > lipid trafficking > endoplasmic reticulum-plastid lipid transfer > phospholipid transverse translocation > ALA-ALIS flippase complex (17); Lipid metabolism > lipid trafficking > endoplasmic reticulum-plastid lipid transfer > phospholipid transverse translocation > phospholipid scramblase (1)
